L-histidine biosynthesis

Organism: Humulus lupulus
Source: HopCyc enzyme list, placed on PMN pathways by enzyme name (computationally predicted pathway/genome database)

Identifier: HISTSYN-PWY
Pathway class: L-histidine Biosynthesis
Linked pathways: 5-amino-1-(5-phospho-D-ribosyl)imidazole-4-carboxamide -> Inosine-5'-phosphate Biosynthesis; 5-phospho-α-D-ribose 1-diphosphate -> PRPP biosynthesis
Evidence in the reference record: experimental

Summary (from the reference record of this pathway):
The pathway in plants is essentially the same as that operating in microorganisms. However, there are a few noteworthy differences between the plant enzymes and the microbial enzymes: 1) the second and third steps are catalyzed by a single bifunctional enzyme in plants. 2) the fifth step, conversion of phosphoribulosylformimino-AICAR-phosphate (BBM III) to D-erythro-1-(imidazol-4-yl)-glycerol 3-phosphate (IGP) and 5-amino-1-(5-phospho-D-ribosyl)imidazole-4-carboxamide (AICAR), requires two catalytic functions, including the transfer of an amide from L-glutamine, and a cyclization reaction. In prokaryotes, these two catalytic activities are encoded by two genes whose proteins form a complex. In yeast and plants, this conversion is catalyzed by a bifunctional enzyme. 3) like the yeast enzyme but unlike the E. coli enzyme, the plant imidazoleglycerol-phosphate dehydratase is a monofunctional enzyme lacking the histidinol phosphatase activity. In all organisms operating the pathway, the enzyme catalyzing the first step is feedback-inhibited by L-histidine. In plants, the entire pathway is located inside the chloroplast. Plant histidine biosynthesis has been recently reviewed in [PMID 16547652]. The overall level of histidine present in Arabidopsis plants seems to be controlled by the activity of the first enzyme in the pathway because overexpression of either AT1G58080 or AT1G09795 increases the total free histidine content measured in the rosette leaves of Arabidopsis plants. Meanwhile, overexpression of seven downstream genes in the pathway fails to increase the histidine levels [PMID 19486323].

Steps:
1. ATP + 5-phospho-α-D-ribose 1-diphosphate <=> 1-(5-phospho-β-D-ribosyl)-ATP + diphosphate (EC 2.4.2.17; ATPPHOSPHORIBOSYLTRANS-RXN)
   enzyme: ATP phosphoribosyltransferase, encoded by 000023F.G53
2. 1-(5-phospho-β-D-ribosyl)-ATP + H2O => 1-(5-phospho-β-D-ribosyl)-AMP + diphosphate + H+ (EC 3.6.1.31; HISTPRATPHYD-RXN)
   enzyme: phosphoribosyl-ATP pyrophosphatase, encoded by 000011F.G123
3. 1-(5-phospho-β-D-ribosyl)-AMP + H2O => 1-(5-phospho-β-D-ribosyl)-5-[(5-phosphoribosylamino)methylideneamino]imidazole-4-carboxamide (EC 3.5.4.19; HISTCYCLOHYD-RXN)
   enzyme: phosphoribosyl-AMP cyclohydrolase, encoded by 000011F.G123
4. 1-(5-phospho-β-D-ribosyl)-5-[(5-phosphoribosylamino)methylideneamino]imidazole-4-carboxamide => phosphoribulosylformimino-AICAR-phosphate (EC 5.3.1.16; PRIBFAICARPISOM-RXN)
   enzyme: 1-(5-phosphoribosyl)-5-[(5-phosphoribosylamino)methylideneamino]imidazole-4-carboxamide isomerase, encoded by 004295F.G11, 009204F.G3
5. phosphoribulosylformimino-AICAR-phosphate + L-glutamine => H+ + L-glutamate + D-erythro-1-(imidazol-4-yl)-glycerol 3-phosphate + 5-amino-1-(5-phospho-D-ribosyl)imidazole-4-carboxamide (EC 4.3.2.10; GLUTAMIDOTRANS-RXN)
   enzyme: imidazole glycerol phosphate synthase, encoded by 000141F.G40
6. D-erythro-1-(imidazol-4-yl)-glycerol 3-phosphate => 3-(imidazol-4-yl)-2-oxopropyl phosphate + H2O (EC 4.2.1.19; IMIDPHOSDEHYD-RXN)
   enzyme: imidazoleglycerol-phosphate dehydratase, encoded by 001798F.G16
7. 3-(imidazol-4-yl)-2-oxopropyl phosphate + L-glutamate <=> L-histidinol phosphate + 2-oxoglutarate (EC 2.6.1.9; HISTAMINOTRANS-RXN)
   enzyme: histidinol-phosphate aminotransferase, encoded by 002755F.G2, 000301F.G42
8. L-histidinol phosphate + H2O => histidinol + phosphate (EC 3.1.3.15; HISTIDPHOS-RXN; location: periplasm (sensu Gram-negative Bacteria), cytosol)
   enzyme: histidinol-phosphatase, encoded by 000428F.G47, 000386F.G42
9. histidinol + NAD+ <=> H+ + histidinal + NADH (EC 1.1.1.23; HISTOLDEHYD-RXN)
   enzyme: histidinol dehydrogenase, encoded by 001039F.G24
10. histidinal + NAD+ + H2O => 2 H+ + L-histidine + NADH (EC 1.1.1.23; HISTALDEHYD-RXN)
   enzyme: histidinal dehydrogenase, encoded by 001039F.G24

Genes (11): 000023F.G53, 000011F.G123, 004295F.G11, 009204F.G3, 000141F.G40, 001798F.G16, 002755F.G2, 000301F.G42, 000428F.G47, 000386F.G42, 001039F.G24
